# Phosphatidylinositol signaling system - Porcisia hertigi
KEGG pathway phet04070
Organism: Porcisia hertigi (Eukaryotes > Protists > Euglenozoa > Kinetoplasts)
Projected from a reference pathway through KEGG orthologs, so not all of it need apply to this organism.
Class: Environmental Information Processing > Signal transduction

Reactions
1D-myo-Inositol 3-phosphate => myo-Inositol. 1D-myo-Inositol 3-phosphate + H2O <=> myo-Inositol + Orthophosphate (R01187, EC 3.1.3.25). Catalysed by myo-inositol-1(or 4)-monophosphatase: JKF63_05526 (94291561).
myo-Inositol + CDP-diacylglycerol => 1-Phosphatidyl-D-myo-inositol. CDP-diacylglycerol + myo-Inositol <=> CMP + 1-Phosphatidyl-D-myo-inositol (R01802, EC 2.7.8.11). Catalysed by CDP-diacylglycerol--inositol 3-phosphatidyltransferase: JKF63_04303 (94290366), JKF63_04304 (94290367).
1-Phosphatidyl-D-myo-inositol => 1,2-Diacyl-sn-glycerol + Inositol 1-phosphate. 1-Phosphatidyl-D-myo-inositol + H2O <=> Inositol 1-phosphate + 1,2-Diacyl-sn-glycerol (R03332, EC 3.1.4.11). Catalysed by phosphatidylinositol phospholipase C, delta: JKF63_04488 (94290550).
Inositol 1-phosphate => myo-Inositol. Inositol 1-phosphate + H2O <=> myo-Inositol + Orthophosphate (R01185, EC 3.1.3.25). Catalysed by myo-inositol-1(or 4)-monophosphatase: JKF63_05526.
1,2-Diacyl-sn-glycerol => Phosphatidate. ATP + 1,2-Diacyl-sn-glycerol <=> ADP + Phosphatidate (R02240, EC 2.7.1.107). Catalysed by diacylglycerol kinase (ATP): JKF63_01533 (94287657).
Phosphatidate => CDP-diacylglycerol. CTP + Phosphatidate <=> Diphosphate + CDP-diacylglycerol (R01799, EC 2.7.7.41). Catalysed by phosphatidate cytidylyltransferase: JKF63_04193 (94290263).
1-Phosphatidyl-D-myo-inositol => 1-Phosphatidyl-1D-myo-inositol 4-phosphate. ATP + 1-Phosphatidyl-D-myo-inositol <=> ADP + 1-Phosphatidyl-1D-myo-inositol 4-phosphate (R03361, EC 2.7.1.67). Catalysed by phosphatidylinositol 4-kinase A: JKF63_00522 (94286650); phosphatidylinositol 4-kinase B: JKF63_01923 (94288044).
1-Phosphatidyl-1D-myo-inositol 4-phosphate => 1-Phosphatidyl-D-myo-inositol 4,5-bisphosphate. ATP + 1-Phosphatidyl-1D-myo-inositol 4-phosphate <=> ADP + 1-Phosphatidyl-D-myo-inositol 4,5-bisphosphate (R03469, EC 2.7.1.68). Catalysed by 1-phosphatidylinositol-4-phosphate 5-kinase: JKF63_01874 (94287995).
1-Phosphatidyl-D-myo-inositol 4,5-bisphosphate => D-myo-Inositol 1,4,5-trisphosphate + 1,2-Diacyl-sn-glycerol. 1-Phosphatidyl-D-myo-inositol 4,5-bisphosphate + H2O <=> D-myo-Inositol 1,4,5-trisphosphate + 1,2-Diacyl-sn-glycerol (R03435, EC 3.1.4.11). Catalysed by phosphatidylinositol phospholipase C, delta: JKF63_04488.
D-myo-Inositol 1,4,5-trisphosphate => 1D-myo-Inositol 1,4-bisphosphate. D-myo-Inositol 1,4,5-trisphosphate + H2O <=> 1D-myo-Inositol 1,4-bisphosphate + Orthophosphate (R03394, EC 3.1.3.56). Catalysed by inositol polyphosphate 5-phosphatase INPP5A: JKF63_07046 (94293067).
myo-Inositol 4-phosphate => myo-Inositol. myo-Inositol 4-phosphate + H2O <=> myo-Inositol + Orthophosphate (R01186, EC 3.1.3.25). Catalysed by myo-inositol-1(or 4)-monophosphatase: JKF63_05526.
1D-myo-Inositol 1,3,4,5-tetrakisphosphate => 1D-myo-Inositol 1,3,4-trisphosphate. 1D-myo-Inositol 1,3,4,5-tetrakisphosphate + H2O <=> 1D-myo-Inositol 1,3,4-trisphosphate + Orthophosphate (R03430, EC 3.1.3.56). Catalysed by inositol polyphosphate 5-phosphatase INPP5A: JKF63_07046.
1-Diphosinositol pentakisphosphate => 1D-myo-Inositol 1,5-bis(diphosphate) 2,3,4,6-tetrakisphosphate. ATP + 1-Diphosinositol pentakisphosphate <=> ADP + 1D-myo-Inositol 1,5-bis(diphosphate) 2,3,4,6-tetrakisphosphate (R10548, EC 2.7.4.21). Catalysed by inositol-hexakisphosphate 5-kinase: JKF63_06680 (94292706).
Phytic acid => 5-PP-InsP5. ATP + Phytic acid <=> ADP + 5-PP-InsP5 (R09087, EC 2.7.4.21). Catalysed by inositol-hexakisphosphate 5-kinase: JKF63_06680.
1-Phosphatidyl-D-myo-inositol 4,5-bisphosphate => 1-Phosphatidyl-1D-myo-inositol 4-phosphate. 1-Phosphatidyl-D-myo-inositol 4,5-bisphosphate + H2O <=> 1-Phosphatidyl-1D-myo-inositol 4-phosphate + Orthophosphate (R04404, EC 3.1.3.36). Catalysed by inositol polyphosphate 5-phosphatase INPP5B/F: JKF63_06153 (94292181).
1-Phosphatidyl-D-myo-inositol => 1-Phosphatidyl-1D-myo-inositol 3-phosphate. ATP + 1-Phosphatidyl-D-myo-inositol <=> ADP + 1-Phosphatidyl-1D-myo-inositol 3-phosphate (R03362, EC 2.7.1.137). Catalysed by phosphatidylinositol 3-kinase: JKF63_05684 (94291717), JKF63_05981 (94292011).
Phosphatidylinositol-3,4,5-trisphosphate => 1-Phosphatidyl-1D-myo-inositol 3,4-bisphosphate. Phosphatidylinositol-3,4,5-trisphosphate + H2O <=> 1-Phosphatidyl-1D-myo-inositol 3,4-bisphosphate + Orthophosphate (R09827, EC 3.1.3.36). Catalysed by inositol polyphosphate 5-phosphatase INPP5B/F: JKF63_06153.
1-Phosphatidyl-1D-myo-inositol 4-phosphate => 1,2-Diacyl-sn-glycerol + 1D-myo-Inositol 1,4-bisphosphate. 1-Phosphatidyl-1D-myo-inositol 4-phosphate + H2O <=> 1D-myo-Inositol 1,4-bisphosphate + 1,2-Diacyl-sn-glycerol (R10952, EC 3.1.4.11). Catalysed by phosphatidylinositol phospholipase C, delta: JKF63_04488.

Other genes on the map
JKF63_01389 (94287513): calmodulin [K02183]
JKF63_03499 (94289578): calmodulin [K02183]
JKF63_06311 (94292338): calmodulin [K02183]
